Organism: Lactuca sativa
Source: MapMan bin assignment (PLAZA 5.0)

Genes assigned to this bin (5):
Lsat_1_v5_gn_8_37801 Lsat_1_v5_gn_3_95801 Lsat_1_v5_gn_6_14941 Lsat_1_v5_gn_6_14420 Lsat_1_v5_gn_2_86141

MapMan bin: Polyamine metabolism > spermidine biosynthesis > S-adenosyl methionine decarboxylase
Identifier: 8.2.1
Parent bin: Polyamine metabolism > spermidine biosynthesis
